# Cytoskeleton organisation > microtubular network > microtubule dynamics > cortical microtubule organisation

Organism: Lactuca sativa
Source: MapMan bin assignment (PLAZA 5.0)

Cytoskeleton organisation > microtubular network > microtubule dynamics > cortical microtubule organisation > Exocyst complex recruiting factor (VETH) (3):
- Lsat_1_v5_gn_1_80680
- Lsat_1_v5_gn_5_69380
- Lsat_1_v5_gn_6_112901

Cytoskeleton organisation > microtubular network > microtubule dynamics > cortical microtubule organisation > regulatory protein (CORD) (7):
Lsat_1_v5_gn_8_94621, Lsat_1_v5_gn_3_109761, Lsat_1_v5_gn_1_37760, Lsat_1_v5_gn_5_71201, Lsat_1_v5_gn_1_87481, Lsat_1_v5_gn_4_5860, Lsat_1_v5_gn_8_157120

Cytoskeleton organisation > microtubular network > microtubule dynamics > cortical microtubule organisation > regulatory protein (IPGA) (1):
Lsat_1_v5_gn_4_50000

Identifier: 20.1.5.4
Parent bin: Cytoskeleton organisation > microtubular network > microtubule dynamics
Child terms with annotated genes: Cytoskeleton organisation > microtubular network > microtubule dynamics > cortical microtubule organisation > Exocyst complex recruiting factor (VETH) (3); Cytoskeleton organisation > microtubular network > microtubule dynamics > cortical microtubule organisation > regulatory protein (CORD) (7); Cytoskeleton organisation > microtubular network > microtubule dynamics > cortical microtubule organisation > regulatory protein (IPGA) (1)
